One subsystem of 16bestgem Fucus serratus MALE, a genome-scale metabolic model of Fucus serratus: 3 reactions and 16 genes.

reaction | equation | compartment | EC | gene rule | PMID
beta-D-Glucose 6-phosphate ketol-isomerase | α-D-glucose 6-phosphate <=> β-D-fructofuranose 6-phosphate | cytosol | - | (F_serratus_M_contig439_13421_1) or (F_serratus_M_contig604_16721_1) or (F_serratus_M_contig71_18296_1) or (F_serratus_M_contig22_6839_1) or (F_serratus_M_contig604_16721_1 and F_serratus_M_contig439_13421_1) | -
phosphoglucomutase | α-D-glucopyranose 1-phosphate <=> D-glucopyranose 6-phosphate | cytosol | - | (F_serratus_M_contig1685_4418_1) or (F_serratus_M_contig2817_9078_1) or (F_serratus_M_contig22_6839_1) or (F_serratus_M_contig43_13210_1) or (F_serratus_M_contig29_9368_1) or (F_serratus_M_contig371_11784_1) | -
UDP-N-acetyl-D-glucosamine:chitin | UDP-N-acetyl-α-D-glucosamine + chitin => UDP + chitin | cytosol | - | (F_serratus_M_contig1630_4194_1) or (F_serratus_M_contig841_19798_1) or (F_serratus_M_contig1045_463_1) or (F_serratus_M_contig680_17861_1) or (F_serratus_M_contig29_9309_1) or (F_serratus_M_contig2910_9428_1) or (F_serratus_M_contig1630_4194_1 and F_serratus_M_contig1630_4195_1) | -

Genes: F_serratus_M_contig1630_4194_1, F_serratus_M_contig841_19798_1, F_serratus_M_contig1045_463_1, F_serratus_M_contig680_17861_1, F_serratus_M_contig29_9309_1, F_serratus_M_contig2910_9428_1, F_serratus_M_contig1630_4195_1, F_serratus_M_contig439_13421_1, F_serratus_M_contig604_16721_1, F_serratus_M_contig71_18296_1, F_serratus_M_contig22_6839_1, F_serratus_M_contig1685_4418_1, F_serratus_M_contig2817_9078_1, F_serratus_M_contig43_13210_1, F_serratus_M_contig29_9368_1, F_serratus_M_contig371_11784_1

Subsystem: chitin biosynthesis